Organism: Neisseria cinerea. Proteins placed by automatic annotation (unreviewed entries).

Sub-pathway: L-seryl-tRNA(Sec) from L-serine and tRNA(Sec)
Step 1 of 1: serine--tRNA ligase (EC 6.1.1.11). Genes: serS (I6G28_02795, A0A7T3BP16)
  tRNA(Ser) + L-serine + ATP = L-seryl-tRNA(Ser) + AMP + diphosphate + H(+) [RHEA:12292]
  tRNA(Sec) + L-serine + ATP = L-seryl-tRNA(Sec) + AMP + diphosphate + H(+) [RHEA:42580]

Pathway: selenocysteinyl-tRNA(Sec) biosynthesis (aminoacyl-trna biosynthesis) in Neisseria cinerea.
